Interconversion of 2-oxoglutarate and 2-hydroxyglutarate

Organism: Schizosaccharomyces pombe
Source: Reactome R-SPO-880009; GO: 2-oxoglutarate metabolic process (GO:0006103)

Inferred computationally, by protein orthology, from the curated human pathway; names of forms and residue numbers follow that pathway's proteins.

Evidence (PubMed): 16601864, 19935646, 18772396

Part of: Aerobic respiration and respiratory electron transport

Steps:

Reaction 1: (R)-2-hydroxyglutarate + FAD => 2-oxoglutarate + FADH2
Equation: 2HG + FAD -> 2OG + FADH2
Compartment: mitochondrial matrix
Catalysed by: D2HGDH (SPBC713.03), (R)-2-hydroxyglutarate dehydrogenase activity (EC 1.1.99.39)
Positive regulators: Mn2+ | Co2+ | Zn2+
Where:
  2HG = (R)-2-hydroxyglutarate(2-)
  2OG = 2-oxoglutarate(2-)
  Co2+ = cobalt atom
Evidence (PubMed): 15070399, 16435184, 7564244

Participating genes (1): SPBC713.03